Organism: Acidiluteibacter ferrifornacis. Proteins placed by automatic annotation (unreviewed entries).

Sub-pathway: L-methionine from S-methyl-5-thio-alpha-D-ribose 1-phosphate
Step 1 of 6: S-methyl-5-thioribose-1-phosphate isomerase (EC 5.3.1.23). Genes: mtnA (GQN54_00275, A0A6N9NFE5)
  5-(methylsulfanyl)-alpha-D-ribose 1-phosphate = 5-(methylsulfanyl)-D-ribulose 1-phosphate [RHEA:19989]

Pathway: L-methionine biosynthesis via salvage pathway (amino-acid biosynthesis) in Acidiluteibacter ferrifornacis.
